Pathway: O-Antigen repeat unit biosynthesis - Peribacillus sp. R9-11
KEGG pathway peri00542
Organism: Peribacillus sp. R9-11 (Prokaryotes > Bacteria > Bacilli > Peribacillus)
The steps and any description are KEGG's general ones. This genome's genes are matched to them by orthology.
Class: Metabolism > Glycan biosynthesis and metabolism

O-antigen is a repetitive glycan polymer synthesized as the most variable part in the lipopolysaccharide (LPS) biosynthesis (map00541). Structural diversity of O-antigen repeat units results from genetic diversity as summarized here for completely sequenced Escherichia coli genomes, many of which are for pathogenic strains.

## Genes
  RE409_26220: MraY family glycosyltransferase [K02851; EC 2.7.8.33, 2.7.8.35]
